NAD(+) biosynthesis in Stenomitos frigidus ULC18

Class: Cofactor biosynthesis. Proteins placed by automatic annotation (unreviewed entries).

Sub-pathway: iminoaspartate from L-aspartate (oxidase route)
Step 1 of 1: L-aspartate oxidase (EC 1.4.3.16). Genes: nadB (C7B82_11725, A0A2T1E9E4)
  L-aspartate + O2 = iminosuccinate + H2O2 [RHEA:25876]

Sub-pathway: nicotinate D-ribonucleotide from nicotinate
Step 1 of 1: nicotinate phosphoribosyltransferase (EC 6.3.4.21). Genes: C7B82_07595 (A0A2T1EEQ2)
  5-phospho-alpha-D-ribose 1-diphosphate + nicotinate + ATP + H2O = nicotinate beta-D-ribonucleotide + ADP + phosphate + diphosphate [RHEA:36163]

Sub-pathway: quinolinate from iminoaspartate
Step 1 of 1: quinolinate synthase (EC 2.5.1.72). Genes: nadA (C7B82_18195, A0A2T1E262)
  iminosuccinate + dihydroxyacetone phosphate = quinolinate + phosphate + 2 H2O + H(+) [RHEA:25888]

Sub-pathway: nicotinate D-ribonucleotide from quinolinate
Step 1 of 1: nicotinate-nucleotide diphosphorylase (carboxylating) (EC 2.4.2.19). Genes: C7B82_21840 (A0A2T1DZ06)
  nicotinate beta-D-ribonucleotide + CO2 + diphosphate = quinolinate + 5-phospho-alpha-D-ribose 1-diphosphate + 2 H(+) [RHEA:12733]

Sub-pathway: deamido-NAD(+) from nicotinate D-ribonucleotide
Step 1 of 1: nicotinate-nucleotide adenylyltransferase (EC 2.7.7.18). Genes: C7B82_07600 (A0A2T1EEP5)
  nicotinate beta-D-ribonucleotide + ATP + H(+) = deamido-NAD(+) + diphosphate [RHEA:22860]

Sub-pathway: NAD(+) from deamido-NAD(+) (L-Gln route)
Step 1 of 1: NAD(+) synthase (glutamine-hydrolyzing) (EC 6.3.5.1). Genes: nadE (C7B82_07615, A0A2T1EER1)
  deamido-NAD(+) + L-glutamine + ATP + H2O = L-glutamate + AMP + diphosphate + NAD(+) + H(+) [RHEA:24384]
